MapMan bin: 1 > 2 > 1 > 2 > 1 > 2
Species: Solanum tuberosum
Database: MapMan bin assignment (Mercator4 v7, UniTato)
Identifier: 1.2.1.2.1.2
Parent bin: 1 > 2 > 1 > 2 > 1

Genes assigned to this bin (2):
- Soltu.DM.03G035550
- Soltu.DM.01G015090
